A KEGG organism pathway
Organism: Bradyrhizobium diazoefficiens USDA 110 (Prokaryotes > Bacteria > Alphaproteobacteria > Bradyrhizobium)
Derived from the reference map by orthology, which does not show that the pathway is active here.

[Reactions]
* L-Methionine => S-Adenosyl-L-methionine. Orthophosphate + Diphosphate + S-Adenosyl-L-methionine <=> ATP + L-Methionine + H2O (R00177, EC 2.5.1.6). Catalysed by S-adenosylmethionine synthetase: metK (bll5945), mat (bll7989).
* cis-beta-D-Glucosyl-2-hydroxycinnamate => cis-2-Hydroxycinnamate. cis-beta-D-Glucosyl-2-hydroxycinnamate + H2O <=> cis-2-Hydroxycinnamate + D-Glucose (R04998, EC 3.2.1.21). Catalysed by beta-glucosidase: bgl (blr1365), bll6177, blr4657.
* 3-Dehydroshikimate => 3,5-Dehydroshikimate. 3-Dehydroshikimate + NADP+ <=> 3,5-Dehydroshikimate + NADPH + H+ (R12885, EC 1.1.1.25). Catalysed by shikimate dehydrogenase: bll6392, aroE (bll7412), aroE (blr2257).

Name of this pathway: Biosynthesis of various plant secondary metabolites - Bradyrhizobium diazoefficiens USDA 110
KEGG pathway bja00999
Class: Metabolism > Biosynthesis of other secondary metabolites
